# Itk
Organism: Mus musculus (translated from human by orthology)
Modification: phosphorylation

Substrates and sites (the sources may list a subunit or partner of the modifying enzyme):
- Btk: Tyr223 [SIGNOR; PMID 12573241]; Tyr223 [HPRD, KEA, PhosphoSite, SIGNOR, phosphoELM; PMID 11598012, 12445832, 12573241, 16497976, 8629002, 8630736]
- Cd28: Tyr189 [HPRD, KEA, PhosphoSite, SIGNOR, phosphoELM; PMID 19901323, 8992971, 16094384, 22936936]; Tyr189 [SIGNOR; PMID 22936936, 8992971]; Tyr207 [HPRD, KEA, PhosphoSite, SIGNOR, phosphoELM; PMID 15144186, 19901323, 8992971, 15592455, 16094384, 8946678, 22936936]; Tyr207 [SIGNOR; PMID 22936936, 8992971]
- Def6: Tyr222 [PhosphoSite]
- Grap2: Tyr45 [PhosphoSite]
- Havcr2: Tyr256 [PhosphoSite, REACH, SIGNOR, Sparser; PMID 17069754, 26492563, 32986360]
- Itk: Tyr186 [HPRD, KEA, PhosphoSite, RLIMS-P, SIGNOR, phosphoELM; PMID 12573241, 12842872, 17897671, 21747996]; Tyr186 [PhosphoSite, SIGNOR; PMID 12842872]
- Lcp2: Tyr173 [PhosphoSite]
- Plcg1: Tyr783 [HPRD, PhosphoSite, REACH, RLIMS-P, Sparser, dbPTM, phosphoELM; PMID 17148460, 19412549, 19427038, 20237289, 22649724, 23933134, 24412752, 25916191, 28644030, 30873169, 34143834, 11564877, 15215251, 15951569, 17389395, 19534553, 19690332, 8657103]; Tyr783 [PhosphoSite]
- Siglec10: Tyr590 [KEA, PhosphoNetworks, PhosphoSite, SIGNOR, phosphoELM; PMID 11733002]
- Tbx21: Tyr525 [PhosphoSite]
- Tec: Tyr205 [SIGNOR; PMID 12573241]